Phosphatidylinositol signaling system in Schizosaccharomyces pombe (part 2 of 3)
Subsystem of ecModel_batch_improved (Yeast-Species-GEMs, ec_Schizosaccharomyces_pombe_GEM), a genome-scale metabolic model of Schizosaccharomyces pombe. It holds 253 reactions and 17 genes.

- ATP [Golgi membrane] + 1-phosphatidyl-1D-myo-inositol (1-18:0, 2-16:1) [Golgi membrane] + 0.00010028 prot_Q09711 [cytoplasm] + 0.00010028 prot_Q10366 [cytoplasm] => H+ [Golgi membrane] + ADP [Golgi membrane] + 1-phosphatidyl-1D-myo-inositol 4-phosphate (1-18:0, 2-16:1) [Golgi membrane]. phosphatidylinositol 4-kinase (1-18:0, 2-16:1), Golgi membrane (No1), encoded by NCS1_SCHPO and PIK1_SCHPO.
- H2O [Golgi membrane] + 1-phosphatidyl-1D-myo-inositol 4-phosphate (1-18:0, 2-16:1) [Golgi membrane] + 2.5253e-05 prot_O60162 [cytoplasm] => phosphate [Golgi membrane] + 1-phosphatidyl-1D-myo-inositol (1-18:0, 2-16:1) [Golgi membrane]. PI 4-P phosphatase (1-18:0, 2-16:1), Golgi membrane (No1), encoded by YG23_SCHPO.
- H2O [Golgi membrane] + 1-phosphatidyl-1D-myo-inositol 3-phosphate (1-18:1, 2-16:1) [Golgi membrane] + 2.5253e-05 prot_O60162 [cytoplasm] => phosphate [Golgi membrane] + 1-phosphatidyl-1D-myo-inositol (1-18:1, 2-16:1) [Golgi membrane]. PI 3-P phosphatase (1-18:1, 2-16:1), Golgi membrane (No1), encoded by YG23_SCHPO.
- ATP [Golgi membrane] + 1-phosphatidyl-1D-myo-inositol (1-18:1, 2-16:1) [Golgi membrane] + 0.00010028 prot_Q09711 [cytoplasm] + 0.00010028 prot_Q10366 [cytoplasm] => H+ [Golgi membrane] + ADP [Golgi membrane] + 1-phosphatidyl-1D-myo-inositol 4-phosphate (1-18:1, 2-16:1) [Golgi membrane]. phosphatidylinositol 4-kinase (1-18:1, 2-16:1), Golgi membrane (No1), encoded by NCS1_SCHPO and PIK1_SCHPO.
- H2O [Golgi membrane] + 1-phosphatidyl-1D-myo-inositol 4-phosphate (1-18:1, 2-16:1) [Golgi membrane] + 2.5253e-05 prot_O60162 [cytoplasm] => phosphate [Golgi membrane] + 1-phosphatidyl-1D-myo-inositol (1-18:1, 2-16:1) [Golgi membrane]. PI 4-P phosphatase (1-18:1, 2-16:1), Golgi membrane (No1), encoded by YG23_SCHPO.
- H2O [Golgi membrane] + 1-phosphatidyl-1D-myo-inositol 3-phosphate (1-16:0, 2-18:1) [Golgi membrane] + 2.5253e-05 prot_O60162 [cytoplasm] => phosphate [Golgi membrane] + 1-phosphatidyl-1D-myo-inositol (1-16:0, 2-18:1) [Golgi membrane]. PI 3-P phosphatase (1-16:0, 2-18:1), Golgi membrane (No1), encoded by YG23_SCHPO.
- ATP [Golgi membrane] + 1-phosphatidyl-1D-myo-inositol (1-16:0, 2-18:1) [Golgi membrane] + 0.00010028 prot_Q09711 [cytoplasm] + 0.00010028 prot_Q10366 [cytoplasm] => H+ [Golgi membrane] + ADP [Golgi membrane] + 1-phosphatidyl-1D-myo-inositol 4-phosphate (1-16:0, 2-18:1) [Golgi membrane]. phosphatidylinositol 4-kinase (1-16:0, 2-18:1), Golgi membrane (No1), encoded by NCS1_SCHPO and PIK1_SCHPO.
- H2O [Golgi membrane] + 1-phosphatidyl-1D-myo-inositol 4-phosphate (1-16:0, 2-18:1) [Golgi membrane] + 2.5253e-05 prot_O60162 [cytoplasm] => phosphate [Golgi membrane] + 1-phosphatidyl-1D-myo-inositol (1-16:0, 2-18:1) [Golgi membrane]. PI 4-P phosphatase (1-16:0, 2-18:1), Golgi membrane (No1), encoded by YG23_SCHPO.
- H2O [Golgi membrane] + 1-phosphatidyl-1D-myo-inositol 3-phosphate (1-16:1, 2-18:1) [Golgi membrane] + 2.5253e-05 prot_O60162 [cytoplasm] => phosphate [Golgi membrane] + 1-phosphatidyl-1D-myo-inositol (1-16:1, 2-18:1) [Golgi membrane]. PI 3-P phosphatase (1-16:1, 2-18:1), Golgi membrane (No1), encoded by YG23_SCHPO.
- ATP [Golgi membrane] + 1-phosphatidyl-1D-myo-inositol (1-16:1, 2-18:1) [Golgi membrane] + 0.00010028 prot_Q09711 [cytoplasm] + 0.00010028 prot_Q10366 [cytoplasm] => H+ [Golgi membrane] + ADP [Golgi membrane] + 1-phosphatidyl-1D-myo-inositol 4-phosphate (1-16:1, 2-18:1) [Golgi membrane]. phosphatidylinositol 4-kinase (1-16:1, 2-18:1), Golgi membrane (No1), encoded by NCS1_SCHPO and PIK1_SCHPO.
- H2O [Golgi membrane] + 1-phosphatidyl-1D-myo-inositol 4-phosphate (1-16:1, 2-18:1) [Golgi membrane] + 2.5253e-05 prot_O60162 [cytoplasm] => phosphate [Golgi membrane] + 1-phosphatidyl-1D-myo-inositol (1-16:1, 2-18:1) [Golgi membrane]. PI 4-P phosphatase (1-16:1, 2-18:1), Golgi membrane (No1), encoded by YG23_SCHPO.
- H2O [Golgi membrane] + 1-phosphatidyl-1D-myo-inositol 3-phosphate (1-18:0, 2-18:1) [Golgi membrane] + 2.5253e-05 prot_O60162 [cytoplasm] => phosphate [Golgi membrane] + 1-phosphatidyl-1D-myo-inositol (1-18:0, 2-18:1) [Golgi membrane]. PI 3-P phosphatase (1-18:0, 2-18:1), Golgi membrane (No1), encoded by YG23_SCHPO.
- ATP [Golgi membrane] + 1-phosphatidyl-1D-myo-inositol (1-18:0, 2-18:1) [Golgi membrane] + 0.00010028 prot_Q09711 [cytoplasm] + 0.00010028 prot_Q10366 [cytoplasm] => H+ [Golgi membrane] + ADP [Golgi membrane] + 1-phosphatidyl-1D-myo-inositol 4-phosphate (1-18:0, 2-18:1) [Golgi membrane]. phosphatidylinositol 4-kinase (1-18:0, 2-18:1), Golgi membrane (No1), encoded by NCS1_SCHPO and PIK1_SCHPO.
- H2O [Golgi membrane] + 1-phosphatidyl-1D-myo-inositol 4-phosphate (1-18:0, 2-18:1) [Golgi membrane] + 2.5253e-05 prot_O60162 [cytoplasm] => phosphate [Golgi membrane] + 1-phosphatidyl-1D-myo-inositol (1-18:0, 2-18:1) [Golgi membrane]. PI 4-P phosphatase (1-18:0, 2-18:1), Golgi membrane (No1), encoded by YG23_SCHPO.
- H2O [Golgi membrane] + 1-phosphatidyl-1D-myo-inositol 3-phosphate (1-18:1, 2-18:1) [Golgi membrane] + 2.5253e-05 prot_O60162 [cytoplasm] => phosphate [Golgi membrane] + 1-phosphatidyl-1D-myo-inositol (1-18:1, 2-18:1) [Golgi membrane]. PI 3-P phosphatase (1-18:1, 2-18:1), Golgi membrane (No1), encoded by YG23_SCHPO.
- ATP [Golgi membrane] + 1-phosphatidyl-1D-myo-inositol (1-18:1, 2-18:1) [Golgi membrane] + 0.00010028 prot_Q09711 [cytoplasm] + 0.00010028 prot_Q10366 [cytoplasm] => H+ [Golgi membrane] + ADP [Golgi membrane] + 1-phosphatidyl-1D-myo-inositol 4-phosphate (1-18:1, 2-18:1) [Golgi membrane]. phosphatidylinositol 4-kinase (1-18:1, 2-18:1), Golgi membrane (No1), encoded by NCS1_SCHPO and PIK1_SCHPO.
- H2O [Golgi membrane] + 1-phosphatidyl-1D-myo-inositol 4-phosphate (1-18:1, 2-18:1) [Golgi membrane] + 2.5253e-05 prot_O60162 [cytoplasm] => phosphate [Golgi membrane] + 1-phosphatidyl-1D-myo-inositol (1-18:1, 2-18:1) [Golgi membrane]. PI 4-P phosphatase (1-18:1, 2-18:1), Golgi membrane (No1), encoded by YG23_SCHPO.
- H2O [endoplasmic reticulum membrane] + 1-phosphatidyl-1D-myo-inositol 4-phosphate (1-16:0, 2-16:1) [endoplasmic reticulum membrane] + 2.5253e-05 prot_O60162 [cytoplasm] => phosphate [endoplasmic reticulum membrane] + 1-phosphatidyl-1D-myo-inositol (1-16:0, 2-16:1) [endoplasmic reticulum membrane]. PI 4-P phosphatase (1-16:0, 2-16:1), ER membrane (No1), encoded by YG23_SCHPO.
- H2O [endoplasmic reticulum membrane] + 1-phosphatidyl-1D-myo-inositol 4-phosphate (1-16:1, 2-16:1) [endoplasmic reticulum membrane] + 2.5253e-05 prot_O60162 [cytoplasm] => phosphate [endoplasmic reticulum membrane] + 1-phosphatidyl-1D-myo-inositol (1-16:1, 2-16:1) [endoplasmic reticulum membrane]. PI 4-P phosphatase (1-16:1, 2-16:1), ER membrane (No1), encoded by YG23_SCHPO.
- H2O [endoplasmic reticulum membrane] + 1-phosphatidyl-1D-myo-inositol 4-phosphate (1-18:0, 2-16:1) [endoplasmic reticulum membrane] + 2.5253e-05 prot_O60162 [cytoplasm] => phosphate [endoplasmic reticulum membrane] + 1-phosphatidyl-1D-myo-inositol (1-18:0, 2-16:1) [endoplasmic reticulum membrane]. PI 4-P phosphatase (1-18:0, 2-16:1), ER membrane (No1), encoded by YG23_SCHPO.
- H2O [endoplasmic reticulum membrane] + 1-phosphatidyl-1D-myo-inositol 4-phosphate (1-18:1, 2-16:1) [endoplasmic reticulum membrane] + 2.5253e-05 prot_O60162 [cytoplasm] => phosphate [endoplasmic reticulum membrane] + 1-phosphatidyl-1D-myo-inositol (1-18:1, 2-16:1) [endoplasmic reticulum membrane]. PI 4-P phosphatase (1-18:1, 2-16:1), ER membrane (No1), encoded by YG23_SCHPO.
- H2O [endoplasmic reticulum membrane] + 1-phosphatidyl-1D-myo-inositol 4-phosphate (1-16:0, 2-18:1) [endoplasmic reticulum membrane] + 2.5253e-05 prot_O60162 [cytoplasm] => phosphate [endoplasmic reticulum membrane] + 1-phosphatidyl-1D-myo-inositol (1-16:0, 2-18:1) [endoplasmic reticulum membrane]. PI 4-P phosphatase (1-16:0, 2-18:1), ER membrane (No1), encoded by YG23_SCHPO.
- H2O [endoplasmic reticulum membrane] + 1-phosphatidyl-1D-myo-inositol 4-phosphate (1-16:1, 2-18:1) [endoplasmic reticulum membrane] + 2.5253e-05 prot_O60162 [cytoplasm] => phosphate [endoplasmic reticulum membrane] + 1-phosphatidyl-1D-myo-inositol (1-16:1, 2-18:1) [endoplasmic reticulum membrane]. PI 4-P phosphatase (1-16:1, 2-18:1), ER membrane (No1), encoded by YG23_SCHPO.
- H2O [endoplasmic reticulum membrane] + 1-phosphatidyl-1D-myo-inositol 4-phosphate (1-18:0, 2-18:1) [endoplasmic reticulum membrane] + 2.5253e-05 prot_O60162 [cytoplasm] => phosphate [endoplasmic reticulum membrane] + 1-phosphatidyl-1D-myo-inositol (1-18:0, 2-18:1) [endoplasmic reticulum membrane]. PI 4-P phosphatase (1-18:0, 2-18:1), ER membrane (No1), encoded by YG23_SCHPO.
- H2O [endoplasmic reticulum membrane] + 1-phosphatidyl-1D-myo-inositol 4-phosphate (1-18:1, 2-18:1) [endoplasmic reticulum membrane] + 2.5253e-05 prot_O60162 [cytoplasm] => phosphate [endoplasmic reticulum membrane] + 1-phosphatidyl-1D-myo-inositol (1-18:1, 2-18:1) [endoplasmic reticulum membrane]. PI 4-P phosphatase (1-18:1, 2-18:1), ER membrane (No1), encoded by YG23_SCHPO.
- H2O [cell envelope] + 1-phosphatidyl-1D-myo-inositol 3,5-bisphosphate (1-16:0, 2-16:1) [cell envelope] + 2.5253e-05 prot_O43001 [cytoplasm] => 1-phosphatidyl-1D-myo-inositol 3-phosphate (1-16:0, 2-16:1) [cell envelope] + phosphate [cell envelope]. PI 3,5-P2 phosphatase (1-16:0, 2-16:1), cell envelope (No1), encoded by SYJ1_SCHPO.
- H2O [cell envelope] + 1-phosphatidyl-1D-myo-inositol 3-phosphate (1-16:0, 2-16:1) [cell envelope] + 2.5253e-05 prot_O43001 [cytoplasm] => 1-phosphatidyl-1D-myo-inositol (1-16:0, 2-16:1) [cell envelope] + phosphate [cell envelope]. PI 3-P phosphatase (1-16:0, 2-16:1), cell envelope (No1), encoded by SYJ1_SCHPO.
- ATP + 1-phosphatidyl-1D-myo-inositol (1-16:0, 2-16:1) => pmet_r_2820 in the cell envelope. phosphatidylinositol 4-kinase (1-16:0, 2-16:1), cell envelope (arm), encoded by LSB6_SCHPO or STT4_SCHPO.
- pmet_r_2820 [cell envelope] + 0.00010028 prot_Q9UT42 [cytoplasm] => H+ [cell envelope] + ADP [cell envelope] + 1-phosphatidyl-1D-myo-inositol 4-phosphate (1-16:0, 2-16:1) [cell envelope]. phosphatidylinositol 4-kinase (1-16:0, 2-16:1), cell envelope (No1), encoded by LSB6_SCHPO.
- ATP [cell envelope] + 1-phosphatidyl-1D-myo-inositol 4-phosphate (1-16:0, 2-16:1) [cell envelope] + 0.00015525 prot_O13853 [cytoplasm] => H+ [cell envelope] + ADP [cell envelope] + 1-phosphatidyl-1D-myo-inositol 4,5-bisphosphate (1-16:0, 2-16:1) [cell envelope]. PI 4-P 5-kinase (1-16:0, 2-16:1), cell envelope (No1), encoded by ITS3_SCHPO.
- 1-phosphatidyl-1D-myo-inositol 4,5-bisphosphate (1-16:0, 2-16:1) [cell envelope] + H2O [cell envelope] + 2.5253e-05 prot_O43001 [cytoplasm] => 1-phosphatidyl-1D-myo-inositol 4-phosphate (1-16:0, 2-16:1) [cell envelope] + phosphate [cell envelope]. PI 4,5-P2 phosphatase (1-16:0, 2-16:1), cell envelope (No1), encoded by SYJ1_SCHPO.
- 1-phosphatidyl-1D-myo-inositol 4-phosphate (1-16:0, 2-16:1) [cell envelope] + H2O [cell envelope] + 2.5253e-05 prot_O43001 [cytoplasm] => 1-phosphatidyl-1D-myo-inositol (1-16:0, 2-16:1) [cell envelope] + phosphate [cell envelope]. PI 4-P phosphatase (1-16:0, 2-16:1), cell envelope (No1), encoded by SYJ1_SCHPO.
- pmet_r_2820 [cell envelope] + 0.00010028 prot_Q9USR3 [cytoplasm] => H+ [cell envelope] + ADP [cell envelope] + 1-phosphatidyl-1D-myo-inositol 4-phosphate (1-16:0, 2-16:1) [cell envelope]. phosphatidylinositol 4-kinase (1-16:0, 2-16:1), cell envelope (No2), encoded by STT4_SCHPO.
- H2O [cell envelope] + 1-phosphatidyl-1D-myo-inositol 3,5-bisphosphate (1-16:1, 2-16:1) [cell envelope] + 2.5253e-05 prot_O43001 [cytoplasm] => phosphate [cell envelope] + 1-phosphatidyl-1D-myo-inositol 3-phosphate (1-16:1, 2-16:1) [cell envelope]. PI 3,5-P2 phosphatase (1-16:1, 2-16:1), cell envelope (No1), encoded by SYJ1_SCHPO.
- H2O [cell envelope] + 1-phosphatidyl-1D-myo-inositol 3-phosphate (1-16:1, 2-16:1) [cell envelope] + 2.5253e-05 prot_O43001 [cytoplasm] => 1-phosphatidyl-1D-myo-inositol (1-16:1, 2-16:1) [cell envelope] + phosphate [cell envelope]. PI 3-P phosphatase (1-16:1, 2-16:1), cell envelope (No1), encoded by SYJ1_SCHPO.
- ATP + 1-phosphatidyl-1D-myo-inositol (1-16:1, 2-16:1) => pmet_r_2821 in the cell envelope. phosphatidylinositol 4-kinase (1-16:1, 2-16:1), cell envelope (arm), encoded by LSB6_SCHPO or STT4_SCHPO.
- 0.00010028 prot_Q9UT42 [cytoplasm] + pmet_r_2821 [cell envelope] => H+ [cell envelope] + ADP [cell envelope] + 1-phosphatidyl-1D-myo-inositol 4-phosphate (1-16:1, 2-16:1) [cell envelope]. phosphatidylinositol 4-kinase (1-16:1, 2-16:1), cell envelope (No1), encoded by LSB6_SCHPO.
- ATP [cell envelope] + 1-phosphatidyl-1D-myo-inositol 4-phosphate (1-16:1, 2-16:1) [cell envelope] + 0.00015525 prot_O13853 [cytoplasm] => H+ [cell envelope] + ADP [cell envelope] + 1-phosphatidyl-1D-myo-inositol 4,5-bisphosphate (1-16:1, 2-16:1) [cell envelope]. PI 4-P 5-kinase (1-16:1, 2-16:1), cell envelope (No1), encoded by ITS3_SCHPO.
- 1-phosphatidyl-1D-myo-inositol 4,5-bisphosphate (1-16:1, 2-16:1) [cell envelope] + H2O [cell envelope] + 2.5253e-05 prot_O43001 [cytoplasm] => 1-phosphatidyl-1D-myo-inositol 4-phosphate (1-16:1, 2-16:1) [cell envelope] + phosphate [cell envelope]. PI 4,5-P2 phosphatase (1-16:1, 2-16:1), cell envelope (No1), encoded by SYJ1_SCHPO.
- 1-phosphatidyl-1D-myo-inositol 4-phosphate (1-16:1, 2-16:1) [cell envelope] + H2O [cell envelope] + 2.5253e-05 prot_O43001 [cytoplasm] => 1-phosphatidyl-1D-myo-inositol (1-16:1, 2-16:1) [cell envelope] + phosphate [cell envelope]. PI 4-P phosphatase (1-16:1, 2-16:1), cell envelope (No1), encoded by SYJ1_SCHPO.
- 0.00010028 prot_Q9USR3 [cytoplasm] + pmet_r_2821 [cell envelope] => H+ [cell envelope] + ADP [cell envelope] + 1-phosphatidyl-1D-myo-inositol 4-phosphate (1-16:1, 2-16:1) [cell envelope]. phosphatidylinositol 4-kinase (1-16:1, 2-16:1), cell envelope (No2), encoded by STT4_SCHPO.
- H2O [cell envelope] + 1-phosphatidyl-1D-myo-inositol 3,5-bisphosphate (1-18:0, 2-16:1) [cell envelope] + 2.5253e-05 prot_O43001 [cytoplasm] => phosphate [cell envelope] + 1-phosphatidyl-1D-myo-inositol 3-phosphate (1-18:0, 2-16:1) [cell envelope]. PI 3,5-P2 phosphatase (1-18:0, 2-16:1), cell envelope (No1), encoded by SYJ1_SCHPO.
- H2O [cell envelope] + 1-phosphatidyl-1D-myo-inositol 3-phosphate (1-18:0, 2-16:1) [cell envelope] + 2.5253e-05 prot_O43001 [cytoplasm] => 1-phosphatidyl-1D-myo-inositol (1-18:0, 2-16:1) [cell envelope] + phosphate [cell envelope]. PI 3-P phosphatase (1-18:0, 2-16:1), cell envelope (No1), encoded by SYJ1_SCHPO.
- ATP + 1-phosphatidyl-1D-myo-inositol (1-18:0, 2-16:1) => pmet_r_2822 in the cell envelope. phosphatidylinositol 4-kinase (1-18:0, 2-16:1), cell envelope (arm), encoded by LSB6_SCHPO or STT4_SCHPO.
- 0.00010028 prot_Q9UT42 [cytoplasm] + pmet_r_2822 [cell envelope] => H+ [cell envelope] + ADP [cell envelope] + 1-phosphatidyl-1D-myo-inositol 4-phosphate (1-18:0, 2-16:1) [cell envelope]. phosphatidylinositol 4-kinase (1-18:0, 2-16:1), cell envelope (No1), encoded by LSB6_SCHPO.
- ATP [cell envelope] + 1-phosphatidyl-1D-myo-inositol 4-phosphate (1-18:0, 2-16:1) [cell envelope] + 0.00015525 prot_O13853 [cytoplasm] => H+ [cell envelope] + ADP [cell envelope] + 1-phosphatidyl-1D-myo-inositol 4,5-bisphosphate (1-18:0, 2-16:1) [cell envelope]. PI 4-P 5-kinase (1-18:0, 2-16:1), cell envelope (No1), encoded by ITS3_SCHPO.
- 1-phosphatidyl-1D-myo-inositol 4,5-bisphosphate (1-18:0, 2-16:1) [cell envelope] + H2O [cell envelope] + 2.5253e-05 prot_O43001 [cytoplasm] => 1-phosphatidyl-1D-myo-inositol 4-phosphate (1-18:0, 2-16:1) [cell envelope] + phosphate [cell envelope]. PI 4,5-P2 phosphatase (1-18:0, 2-16:1), cell envelope (No1), encoded by SYJ1_SCHPO.
- 1-phosphatidyl-1D-myo-inositol 4-phosphate (1-18:0, 2-16:1) [cell envelope] + H2O [cell envelope] + 2.5253e-05 prot_O43001 [cytoplasm] => 1-phosphatidyl-1D-myo-inositol (1-18:0, 2-16:1) [cell envelope] + phosphate [cell envelope]. PI 4-P phosphatase (1-18:0, 2-16:1), cell envelope (No1), encoded by SYJ1_SCHPO.
- 0.00010028 prot_Q9USR3 [cytoplasm] + pmet_r_2822 [cell envelope] => H+ [cell envelope] + ADP [cell envelope] + 1-phosphatidyl-1D-myo-inositol 4-phosphate (1-18:0, 2-16:1) [cell envelope]. phosphatidylinositol 4-kinase (1-18:0, 2-16:1), cell envelope (No2), encoded by STT4_SCHPO.
- H2O [cell envelope] + 1-phosphatidyl-1D-myo-inositol 3,5-bisphosphate (1-18:1, 2-16:1) [cell envelope] + 2.5253e-05 prot_O43001 [cytoplasm] => phosphate [cell envelope] + 1-phosphatidyl-1D-myo-inositol 3-phosphate (1-18:1, 2-16:1) [cell envelope]. PI 3,5-P2 phosphatase (1-18:1, 2-16:1), cell envelope (No1), encoded by SYJ1_SCHPO.
- H2O [cell envelope] + 1-phosphatidyl-1D-myo-inositol 3-phosphate (1-18:1, 2-16:1) [cell envelope] + 2.5253e-05 prot_O43001 [cytoplasm] => 1-phosphatidyl-1D-myo-inositol (1-18:1, 2-16:1) [cell envelope] + phosphate [cell envelope]. PI 3-P phosphatase (1-18:1, 2-16:1), cell envelope (No1), encoded by SYJ1_SCHPO.
- ATP + 1-phosphatidyl-1D-myo-inositol (1-18:1, 2-16:1) => pmet_r_2823 in the cell envelope. phosphatidylinositol 4-kinase (1-18:1, 2-16:1), cell envelope (arm), encoded by LSB6_SCHPO or STT4_SCHPO.
- 0.00010028 prot_Q9UT42 [cytoplasm] + pmet_r_2823 [cell envelope] => H+ [cell envelope] + ADP [cell envelope] + 1-phosphatidyl-1D-myo-inositol 4-phosphate (1-18:1, 2-16:1) [cell envelope]. phosphatidylinositol 4-kinase (1-18:1, 2-16:1), cell envelope (No1), encoded by LSB6_SCHPO.
- ATP [cell envelope] + 1-phosphatidyl-1D-myo-inositol 4-phosphate (1-18:1, 2-16:1) [cell envelope] + 0.00015525 prot_O13853 [cytoplasm] => H+ [cell envelope] + ADP [cell envelope] + 1-phosphatidyl-1D-myo-inositol 4,5-bisphosphate (1-18:1, 2-16:1) [cell envelope]. PI 4-P 5-kinase (1-18:1, 2-16:1), cell envelope (No1), encoded by ITS3_SCHPO.
- 1-phosphatidyl-1D-myo-inositol 4,5-bisphosphate (1-18:1, 2-16:1) [cell envelope] + H2O [cell envelope] + 2.5253e-05 prot_O43001 [cytoplasm] => 1-phosphatidyl-1D-myo-inositol 4-phosphate (1-18:1, 2-16:1) [cell envelope] + phosphate [cell envelope]. PI 4,5-P2 phosphatase (1-18:1, 2-16:1), cell envelope (No1), encoded by SYJ1_SCHPO.
- 1-phosphatidyl-1D-myo-inositol 4-phosphate (1-18:1, 2-16:1) [cell envelope] + H2O [cell envelope] + 2.5253e-05 prot_O43001 [cytoplasm] => 1-phosphatidyl-1D-myo-inositol (1-18:1, 2-16:1) [cell envelope] + phosphate [cell envelope]. PI 4-P phosphatase (1-18:1, 2-16:1), cell envelope (No1), encoded by SYJ1_SCHPO.
- 0.00010028 prot_Q9USR3 [cytoplasm] + pmet_r_2823 [cell envelope] => H+ [cell envelope] + ADP [cell envelope] + 1-phosphatidyl-1D-myo-inositol 4-phosphate (1-18:1, 2-16:1) [cell envelope]. phosphatidylinositol 4-kinase (1-18:1, 2-16:1), cell envelope (No2), encoded by STT4_SCHPO.
- H2O [cell envelope] + 1-phosphatidyl-1D-myo-inositol 3,5-bisphosphate (1-16:0, 2-18:1) [cell envelope] + 2.5253e-05 prot_O43001 [cytoplasm] => phosphate [cell envelope] + 1-phosphatidyl-1D-myo-inositol 3-phosphate (1-16:0, 2-18:1) [cell envelope]. PI 3,5-P2 phosphatase (1-16:0, 2-18:1), cell envelope (No1), encoded by SYJ1_SCHPO.
- H2O [cell envelope] + 1-phosphatidyl-1D-myo-inositol 3-phosphate (1-16:0, 2-18:1) [cell envelope] + 2.5253e-05 prot_O43001 [cytoplasm] => 1-phosphatidyl-1D-myo-inositol (1-16:0, 2-18:1) [cell envelope] + phosphate [cell envelope]. PI 3-P phosphatase (1-16:0, 2-18:1), cell envelope (No1), encoded by SYJ1_SCHPO.
- ATP + 1-phosphatidyl-1D-myo-inositol (1-16:0, 2-18:1) => pmet_r_2824 in the cell envelope. phosphatidylinositol 4-kinase (1-16:0, 2-18:1), cell envelope (arm), encoded by LSB6_SCHPO or STT4_SCHPO.
- 0.00010028 prot_Q9UT42 [cytoplasm] + pmet_r_2824 [cell envelope] => H+ [cell envelope] + ADP [cell envelope] + 1-phosphatidyl-1D-myo-inositol 4-phosphate (1-16:0, 2-18:1) [cell envelope]. phosphatidylinositol 4-kinase (1-16:0, 2-18:1), cell envelope (No1), encoded by LSB6_SCHPO.
- ATP [cell envelope] + 1-phosphatidyl-1D-myo-inositol 4-phosphate (1-16:0, 2-18:1) [cell envelope] + 0.00015525 prot_O13853 [cytoplasm] => H+ [cell envelope] + ADP [cell envelope] + 1-phosphatidyl-1D-myo-inositol 4,5-bisphosphate (1-16:0, 2-18:1) [cell envelope]. PI 4-P 5-kinase (1-16:0, 2-18:1), cell envelope (No1), encoded by ITS3_SCHPO.
- 1-phosphatidyl-1D-myo-inositol 4,5-bisphosphate (1-16:0, 2-18:1) [cell envelope] + H2O [cell envelope] + 2.5253e-05 prot_O43001 [cytoplasm] => 1-phosphatidyl-1D-myo-inositol 4-phosphate (1-16:0, 2-18:1) [cell envelope] + phosphate [cell envelope]. PI 4,5-P2 phosphatase (1-16:0, 2-18:1), cell envelope (No1), encoded by SYJ1_SCHPO.
- 1-phosphatidyl-1D-myo-inositol 4-phosphate (1-16:0, 2-18:1) [cell envelope] + H2O [cell envelope] + 2.5253e-05 prot_O43001 [cytoplasm] => 1-phosphatidyl-1D-myo-inositol (1-16:0, 2-18:1) [cell envelope] + phosphate [cell envelope]. PI 4-P phosphatase (1-16:0, 2-18:1), cell envelope (No1), encoded by SYJ1_SCHPO.
- 0.00010028 prot_Q9USR3 [cytoplasm] + pmet_r_2824 [cell envelope] => H+ [cell envelope] + ADP [cell envelope] + 1-phosphatidyl-1D-myo-inositol 4-phosphate (1-16:0, 2-18:1) [cell envelope]. phosphatidylinositol 4-kinase (1-16:0, 2-18:1), cell envelope (No2), encoded by STT4_SCHPO.
- H2O [cell envelope] + 1-phosphatidyl-1D-myo-inositol 3,5-bisphosphate (1-16:1, 2-18:1) [cell envelope] + 2.5253e-05 prot_O43001 [cytoplasm] => phosphate [cell envelope] + 1-phosphatidyl-1D-myo-inositol 3-phosphate (1-16:1, 2-18:1) [cell envelope]. PI 3,5-P2 phosphatase (1-16:1, 2-18:1), cell envelope (No1), encoded by SYJ1_SCHPO.
- H2O [cell envelope] + 1-phosphatidyl-1D-myo-inositol 3-phosphate (1-16:1, 2-18:1) [cell envelope] + 2.5253e-05 prot_O43001 [cytoplasm] => 1-phosphatidyl-1D-myo-inositol (1-16:1, 2-18:1) [cell envelope] + phosphate [cell envelope]. PI 3-P phosphatase (1-16:1, 2-18:1), cell envelope (No1), encoded by SYJ1_SCHPO.
- ATP + 1-phosphatidyl-1D-myo-inositol (1-16:1, 2-18:1) => pmet_r_2825 in the cell envelope. phosphatidylinositol 4-kinase (1-16:1, 2-18:1), cell envelope (arm), encoded by LSB6_SCHPO or STT4_SCHPO.
- 0.00010028 prot_Q9UT42 [cytoplasm] + pmet_r_2825 [cell envelope] => H+ [cell envelope] + ADP [cell envelope] + 1-phosphatidyl-1D-myo-inositol 4-phosphate (1-16:1, 2-18:1) [cell envelope]. phosphatidylinositol 4-kinase (1-16:1, 2-18:1), cell envelope (No1), encoded by LSB6_SCHPO.
- ATP [cell envelope] + 1-phosphatidyl-1D-myo-inositol 4-phosphate (1-16:1, 2-18:1) [cell envelope] + 0.00015525 prot_O13853 [cytoplasm] => H+ [cell envelope] + ADP [cell envelope] + 1-phosphatidyl-1D-myo-inositol 4,5-bisphosphate (1-16:1, 2-18:1) [cell envelope]. PI 4-P 5-kinase (1-16:1, 2-18:1), cell envelope (No1), encoded by ITS3_SCHPO.
- 1-phosphatidyl-1D-myo-inositol 4,5-bisphosphate (1-16:1, 2-18:1) [cell envelope] + H2O [cell envelope] + 2.5253e-05 prot_O43001 [cytoplasm] => 1-phosphatidyl-1D-myo-inositol 4-phosphate (1-16:1, 2-18:1) [cell envelope] + phosphate [cell envelope]. PI 4,5-P2 phosphatase (1-16:1, 2-18:1), cell envelope (No1), encoded by SYJ1_SCHPO.
- 1-phosphatidyl-1D-myo-inositol 4-phosphate (1-16:1, 2-18:1) [cell envelope] + H2O [cell envelope] + 2.5253e-05 prot_O43001 [cytoplasm] => 1-phosphatidyl-1D-myo-inositol (1-16:1, 2-18:1) [cell envelope] + phosphate [cell envelope]. PI 4-P phosphatase (1-16:1, 2-18:1), cell envelope (No1), encoded by SYJ1_SCHPO.
- 0.00010028 prot_Q9USR3 [cytoplasm] + pmet_r_2825 [cell envelope] => H+ [cell envelope] + ADP [cell envelope] + 1-phosphatidyl-1D-myo-inositol 4-phosphate (1-16:1, 2-18:1) [cell envelope]. phosphatidylinositol 4-kinase (1-16:1, 2-18:1), cell envelope (No2), encoded by STT4_SCHPO.
- H2O [cell envelope] + 1-phosphatidyl-1D-myo-inositol 3,5-bisphosphate (1-18:0, 2-18:1) [cell envelope] + 2.5253e-05 prot_O43001 [cytoplasm] => phosphate [cell envelope] + 1-phosphatidyl-1D-myo-inositol 3-phosphate (1-18:0, 2-18:1) [cell envelope]. PI 3,5-P2 phosphatase (1-18:0, 2-18:1), cell envelope (No1), encoded by SYJ1_SCHPO.
- H2O [cell envelope] + 1-phosphatidyl-1D-myo-inositol 3-phosphate (1-18:0, 2-18:1) [cell envelope] + 2.5253e-05 prot_O43001 [cytoplasm] => 1-phosphatidyl-1D-myo-inositol (1-18:0, 2-18:1) [cell envelope] + phosphate [cell envelope]. PI 3-P phosphatase (1-18:0, 2-18:1), cell envelope (No1), encoded by SYJ1_SCHPO.
- ATP + 1-phosphatidyl-1D-myo-inositol (1-18:0, 2-18:1) => pmet_r_2826 in the cell envelope. phosphatidylinositol 4-kinase (1-18:0, 2-18:1), cell envelope (arm), encoded by LSB6_SCHPO or STT4_SCHPO.
- 0.00010028 prot_Q9UT42 [cytoplasm] + pmet_r_2826 [cell envelope] => H+ [cell envelope] + ADP [cell envelope] + 1-phosphatidyl-1D-myo-inositol 4-phosphate (1-18:0, 2-18:1) [cell envelope]. phosphatidylinositol 4-kinase (1-18:0, 2-18:1), cell envelope (No1), encoded by LSB6_SCHPO.
- ATP [cell envelope] + 1-phosphatidyl-1D-myo-inositol 4-phosphate (1-18:0, 2-18:1) [cell envelope] + 0.00015525 prot_O13853 [cytoplasm] => H+ [cell envelope] + ADP [cell envelope] + 1-phosphatidyl-1D-myo-inositol 4,5-bisphosphate (1-18:0, 2-18:1) [cell envelope]. PI 4-P 5-kinase (1-18:0, 2-18:1), cell envelope (No1), encoded by ITS3_SCHPO.
- 1-phosphatidyl-1D-myo-inositol 4,5-bisphosphate (1-18:0, 2-18:1) [cell envelope] + H2O [cell envelope] + 2.5253e-05 prot_O43001 [cytoplasm] => 1-phosphatidyl-1D-myo-inositol 4-phosphate (1-18:0, 2-18:1) [cell envelope] + phosphate [cell envelope]. PI 4,5-P2 phosphatase (1-18:0, 2-18:1), cell envelope (No1), encoded by SYJ1_SCHPO.
- 1-phosphatidyl-1D-myo-inositol 4-phosphate (1-18:0, 2-18:1) [cell envelope] + H2O [cell envelope] + 2.5253e-05 prot_O43001 [cytoplasm] => 1-phosphatidyl-1D-myo-inositol (1-18:0, 2-18:1) [cell envelope] + phosphate [cell envelope]. PI 4-P phosphatase (1-18:0, 2-18:1), cell envelope (No1), encoded by SYJ1_SCHPO.
- 0.00010028 prot_Q9USR3 [cytoplasm] + pmet_r_2826 [cell envelope] => H+ [cell envelope] + ADP [cell envelope] + 1-phosphatidyl-1D-myo-inositol 4-phosphate (1-18:0, 2-18:1) [cell envelope]. phosphatidylinositol 4-kinase (1-18:0, 2-18:1), cell envelope (No2), encoded by STT4_SCHPO.
- H2O [cell envelope] + 1-phosphatidyl-1D-myo-inositol 3,5-bisphosphate (1-18:1, 2-18:1) [cell envelope] + 2.5253e-05 prot_O43001 [cytoplasm] => phosphate [cell envelope] + 1-phosphatidyl-1D-myo-inositol 3-phosphate (1-18:1, 2-18:1) [cell envelope]. PI 3,5-P2 phosphatase (1-18:1, 2-18:1), cell envelope (No1), encoded by SYJ1_SCHPO.
- H2O [cell envelope] + 1-phosphatidyl-1D-myo-inositol 3-phosphate (1-18:1, 2-18:1) [cell envelope] + 2.5253e-05 prot_O43001 [cytoplasm] => 1-phosphatidyl-1D-myo-inositol (1-18:1, 2-18:1) [cell envelope] + phosphate [cell envelope]. PI 3-P phosphatase (1-18:1, 2-18:1), cell envelope (No1), encoded by SYJ1_SCHPO.
- ATP + 1-phosphatidyl-1D-myo-inositol (1-18:1, 2-18:1) => pmet_r_2827 in the cell envelope. phosphatidylinositol 4-kinase (1-18:1, 2-18:1), cell envelope (arm), encoded by LSB6_SCHPO or STT4_SCHPO.